One subsystem of EMBL GEMs Leptothrix cholodnii SP 6, a genome-scale metabolic model of Leptothrix cholodnii SP 6: 8 reactions and 12 genes.
The model file names no subsystems; reactions are grouped by the subsystem or pathway that their identifiers have in BiGG, VMH, KEGG or MetaCyc, so a group may be only a fragment of its pathway.

1. Alanine glyoxylate aminotransferase  irreversible, EC 2.6.1.44
   L-Alanine + Glyoxylate ⇌ Glycine + Pyruvate  (cytosol)
   Genes: WP_012349136.1

2. Glycine hydroxymethyltransferase, reversible, EC 2.1.2.1
   L-Serine + 5,6,7,8-Tetrahydrofolate ⇌ Glycine + H2O + 5,10-Methylenetetrahydrofolate  (cytosol)
   Genes: WP_012347946.1

3. Glycerate kinase, EC 2.7.1.31
   ATP + (R)-Glycerate → D-Glycerate 2-phosphate + ADP + H+  (cytosol)
   Genes: WP_012346163.1

4. Phosphoglycerate dehydrogenase, EC 1.1.1.95
   3-Phospho-D-glycerate + Nicotinamide adenine dinucleotide → 3-Phosphohydroxypyruvate + H+ + Nicotinamide adenine dinucleotide - reduced  (cytosol)
   Genes: WP_012345754.1 or WP_012348026.1 or WP_043704093.1

5. Phosphoserine transaminase, EC 2.6.1.52
   3-Phosphohydroxypyruvate + L-Glutamate → 2-Oxoglutarate + O-Phospho-L-serine  (cytosol)
   Genes: WP_012348025.1

6. Phosphoserine phosphatase (L-serine), EC 3.1.3.3
   H2O + O-Phospho-L-serine → Phosphate + L-Serine  (cytosol)
   Genes: WP_012347034.1 or WP_012348140.1

7. L-serine deaminase, EC 4.3.1.19
   L-Serine → Ammonium + Pyruvate  (cytosol)
   Genes: WP_012345366.1 or WP_050757394.1

8. L-threonine dehydrogenase, EC 1.1.1.103
   Nicotinamide adenine dinucleotide + L-Threonine → L-2-Amino-3-oxobutanoate + H+ + Nicotinamide adenine dinucleotide - reduced  (cytosol)
   Genes: WP_012345919.1

Genes: WP_012349136.1, WP_012347946.1, WP_012346163.1, WP_012345754.1, WP_012348026.1, WP_043704093.1, WP_012348025.1, WP_012347034.1, WP_012348140.1, WP_012345366.1, WP_050757394.1, WP_012345919.1

Subsystem: Glycine and Serine Metabolism